D-gluconate degradation in Chroicocephalus maculipennis

Class: Carbohydrate acid metabolism. Proteins placed by automatic annotation (unreviewed entries).

Member: gluconokinase (EC 2.7.1.12). Genes: Idnk (CHRMAC_R02807, A0A7K5NRT3)
  D-gluconate + ATP = 6-phospho-D-gluconate + ADP + H(+) [RHEA:19433]
